Protein translocation > nucleus > nucleocytoplasmic transport > nuclear pore complex (NPC) > inner ring > scaffold nucleoporin (NUP188)
Chenopodium quinoa, MapMan bin assignment (PLAZA 5.0)

Identifier: 23.5.1.1.2.2
Parent bin: Protein translocation > nucleus > nucleocytoplasmic transport > nuclear pore complex (NPC) > inner ring

Genes assigned to this bin (2):
- AUR62010090
- LOC110739698 (uncharacterized LOC110739698)
